Methylglyoxal degradation in Sulfitobacter delicatus

Class: Secondary metabolite metabolism. Proteins placed by automatic annotation (unreviewed entries).

Sub-pathway: (R)-lactate from methylglyoxal
Step 2 of 2: hydroxyacylglutathione hydrolase (EC 3.1.2.6). Genes: gloB (SAMN04489759_109155, A0A1G7VRK9)
  an S-(2-hydroxyacyl)glutathione + H2O = a 2-hydroxy carboxylate + glutathione + H(+) [RHEA:21864]
